MapMan bin: Cell cycle organisation > mitosis and meiosis > sister chromatid separation > spindle assembly checkpoint machinery > checkpoint protein (MAD1)
Species: Panicum hallii
Database: MapMan bin assignment (PLAZA 5.0)
Identifier: 13.3.4.5.3
Parent bin: Cell cycle organisation > mitosis and meiosis > sister chromatid separation > spindle assembly checkpoint machinery

Genes assigned to this bin (1):
- Pahal.5G071000
